Organism: Pantoea latae. Proteins placed by automatic annotation (unreviewed entries).

Sub-pathway: formate from pyruvate
Step 1 of 1: formate C-acetyltransferase (EC 2.3.1.54). Genes: B2J69_02170 (A0A1V9DPN4)
  formate + acetyl-CoA = pyruvate + CoA [RHEA:11844]

Pathway: pyruvate fermentation (fermentation) in Pantoea latae.
